Organism: Mus musculus (translated from human by orthology)

Regulation collected from pathway and interaction resources:
1. Signalling regulators without a cited paper, each activates [this gene product]: Casp1, Casp8, Pycard [KEGG]; E2f1, Tfdp1, Tfdp2 [Wang]
2. Signalling regulators without a cited paper, each inhibits [this gene product]: Casp12, Cop1 [KEGG]
3. Ar (Androgen receptor) regulates transcription of [this gene product] [HTRIdb; PMID 20610535]

Target: Ces2c
Identifier: Q91WG0
Protein name: Acylcarnitine hydrolase